Lipid metabolism > lipid A biosynthesis > 3-deoxy-D-manno-octulosonic acid (Kdo) transferase (KdtA)
Tripterygium wilfordii, MapMan bin assignment (PLAZA 5.0)

Identifier: 5.6.6
Parent bin: Lipid metabolism > lipid A biosynthesis

Genes assigned to this bin (1):
- TWI53G1380
